MapMan bin: Cell wall organisation > hemicellulose > heteromannan > modification and degradation
Species: Solanum tuberosum
Database: MapMan bin assignment (PLAZA 5.0)
Identifier: 21.2.3.2
Parent bin: Cell wall organisation > hemicellulose > heteromannan
Child terms with annotated genes: Cell wall organisation > hemicellulose > heteromannan > modification and degradation > mannan O-acetyltransferase (MOAT) (2); Cell wall organisation > hemicellulose > heteromannan > modification and degradation > endo-beta-1,4-mannanase (14)

Cell wall organisation > hemicellulose > heteromannan > modification and degradation > mannan O-acetyltransferase (MOAT) (2):
LOC102602318, LOC102595082

Cell wall organisation > hemicellulose > heteromannan > modification and degradation > endo-beta-1,4-mannanase (14):
PGSC0003DMG400003695, PGSC0003DMG400044667, LOC102589884, PGSC0003DMG400033125, PGSC0003DMG400015313, PGSC0003DMG400042371, PGSC0003DMG400015357, LOC102588957, LOC102591414, PGSC0003DMG400015316, PGSC0003DMG400043330, PGSC0003DMG400039819, LOC102592832, LOC102597875
